Tyrosine, Tryptophan, and Phenylalanine Metabolism in Hippea maritima DSM 10411
Subsystem of EMBL GEMs Hippea maritima DSM 10411, a genome-scale metabolic model of Hippea maritima DSM 10411. It holds 22 reactions and 27 genes.
The model file names no subsystems; reactions are grouped by the subsystem or pathway that their identifiers have in BiGG, VMH, KEGG or MetaCyc, so a group may be only a fragment of its pathway.

- D-Erythrose 4-phosphate + H2O + Phosphoenolpyruvate => 2-Dehydro-3-deoxy-D-arabino-heptonate 7-phosphate + Phosphate in the cytosol. 3-deoxy-D-arabino-heptulosonate 7-phosphate synthetase (EC 2.5.1.54), encoded by WP_013681871.1.
- 2-Dehydro-3-deoxy-D-arabino-heptonate 7-phosphate => 3-Dehydroquinate + Phosphate in the cytosol. 3-dehydroquinate synthase (EC 4.2.3.4), encoded by WP_013681248.1.
- 3-Dehydroquinate => 3-Dehydroshikimate + H2O in the cytosol. 3-dehydroquinate dehydratase, irreversible (EC 4.2.1.10), encoded by WP_013682638.1.
- 3-Dehydroshikimate + H+ + NADPH <=> NADP+ + Shikimate in the cytosol. Shikimate dehydrogenase (EC 1.1.1.282), encoded by WP_013681490.1.
- ATP + Shikimate => ADP + H+ + Shikimate 5-phosphate in the cytosol. Shikimate kinase (EC 2.7.1.71), encoded by WP_013681436.1 or WP_013681813.1.
- Phosphoenolpyruvate + Shikimate 5-phosphate <=> 5-O-(1-Carboxyvinyl)-3-phosphoshikimate + Phosphate in the cytosol. 3-phosphoshikimate 1-carboxyvinyltransferase (EC 2.5.1.19), encoded by WP_013681537.1.
- 5-O-(1-Carboxyvinyl)-3-phosphoshikimate => Chorismate + Phosphate in the cytosol. Chorismate synthase (EC 4.2.3.5), encoded by WP_013681812.1.
- Chorismate + L-Glutamine => Anthranilate + L-Glutamate + H+ + Pyruvate in the cytosol. Anthranilate synthase (EC 4.1.3.27), encoded by WP_052297340.1 or (WP_013682546.1 and WP_052297340.1).
- Anthranilate + 5-Phospho-alpha-D-ribose 1-diphosphate => Diphosphate + N-(5-Phospho-D-ribosyl)anthranilate in the cytosol. Anthranilate phosphoribosyltransferase (EC 2.4.2.18), encoded by WP_013682547.1 or WP_052297340.1.
- N-(5-Phospho-D-ribosyl)anthranilate => 1-(2-Carboxyphenylamino)-1-deoxy-D-ribulose 5-phosphate in the cytosol. Phosphoribosylanthranilate isomerase (irreversible) (EC 5.3.1.24), encoded by WP_013682548.1 or WP_013682549.1.
- 1-(2-Carboxyphenylamino)-1-deoxy-D-ribulose 5-phosphate + H+ => C'-(3-Indolyl)-glycerol 3-phosphate + CO2 + H2O in the cytosol. Indole-3-glycerol-phosphate synthase (EC 4.1.1.48), encoded by WP_013682548.1.
- C'-(3-Indolyl)-glycerol 3-phosphate + L-Serine => Glyceraldehyde 3-phosphate + H2O + L-Tryptophan in the cytosol. Tryptophan synthase (indoleglycerol phosphate) (EC 4.2.1.20), encoded by (WP_013681445.1 and WP_013682551.1) or (WP_013682550.1 and WP_013682551.1).
- C'-(3-Indolyl)-glycerol 3-phosphate => Glyceraldehyde 3-phosphate + Indole in the cytosol. Tryptophan synthase (indoleglycerol phosphate) (EC 4.2.1.20), encoded by WP_013682551.1.
- Indole + L-Serine => H2O + L-Tryptophan in the cytosol. Tryptophan synthase (indole) (EC 4.2.1.20), encoded by WP_013681445.1 or WP_013682550.1.
- 2-Oxoglutarate + L-Phenylalanine <=> L-Glutamate + Phenylpyruvate in the cytosol. Phenylalanine transaminase (EC 2.6.1.9), encoded by WP_013682030.1 or WP_013682050.1 or WP_013682081.1 or WP_013682383.1 or WP_013682512.1.
- 2-Oxoglutarate + L-Tyrosine <=> 3-(4-Hydroxyphenyl)pyruvate + L-Glutamate in the cytosol. Tyrosine transaminase (EC 2.6.1.1, 2.6.1.5, 2.6.1.57), encoded by WP_013682030.1 or WP_013682050.1 or WP_013682081.1 or WP_013682383.1 or WP_013682512.1.
- 3-(4-Hydroxyphenyl)pyruvate + CoA + Ferredoxin (oxidized form 4:2) <=> CO2 + H+ + 4 Hydroxyphenylacetyl CoA C29H42N7O18P3S + Ferredoxin (reduced form 4:2) in the cytosol. Indolepyruvate ferredoxin oxidoreductase (hydroxyphenylpyvurate), encoded by (WP_013681583.1 and WP_083809748.1) or (WP_013682022.1 and WP_013682023.1).
- CoA + Phenylpyruvate + Ferredoxin (oxidized form 4:2) <=> CO2 + H+ + Phenylacetyl-CoA + Ferredoxin (reduced form 4:2) in the cytosol. Indolepyruvate ferredoxin oxidoreductase (phenylpyvurate), encoded by (WP_013681583.1 and WP_083809748.1) or (WP_013682022.1 and WP_013682023.1).
- CoA + Indolepyruvate + Ferredoxin (oxidized form 4:2) <=> CO2 + H+ + Ferredoxin (reduced form 4:2) + S-2-(indol-3-yl)acetyl-CoA in the cytosol. Indolepyruvate ferredoxin oxidoreductase, encoded by (WP_013681583.1 and WP_083809748.1) or (WP_013682022.1 and WP_013682023.1).
- Chorismate => Prephenate in the cytosol. Chorismate mutase (EC 5.4.99.5), encoded by WP_013681058.1 or WP_013681871.1.
- NAD+ + Prephenate => 3-(4-Hydroxyphenyl)pyruvate + CO2 + NADH in the cytosol. Prephenate dehydrogenase (EC 1.3.1.12), encoded by WP_013682049.1.
- H+ + Prephenate => CO2 + H2O + Phenylpyruvate in the cytosol. Prephenate dehydratase (EC 4.2.1.91), encoded by WP_013681058.1.